Organism: Apis cerana cerana. Proteins placed by automatic annotation (unreviewed entries).

Sub-pathway: isocitrate from oxaloacetate
Step 1 of 2: citrate synthase (unknown stereospecificity) (EC 2.3.3.16); citrate (Si)-synthase (EC 2.3.3.1). Genes: APICC_02063 (A0A2A3EKS6)
  oxaloacetate + acetyl-CoA + H2O = citrate + CoA + H(+) [RHEA:16845]
Step 2 of 2: aconitate hydratase (EC 4.2.1.3). Genes: APICC_02514 (A0A2A3EDI2)
  citrate = D-threo-isocitrate [RHEA:10336]

Sub-pathway: succinate from succinyl-CoA (ligase route)
Step 1 of 1: succinate--CoA ligase (ADP-forming) (EC 6.2.1.5); succinate--CoA ligase (GDP-forming) (EC 6.2.1.4). Genes: APICC_01495 (A0A2A3E2W5), APICC_02984 (A0A2A3EDF9)
  succinate + ATP + CoA = succinyl-CoA + ADP + phosphate [RHEA:17661]
  GTP + succinate + CoA = succinyl-CoA + GDP + phosphate [RHEA:22120]
Step 1 of 1: succinate--CoA ligase (GDP-forming) (EC 6.2.1.4). Genes: APICC_06284 (A0A2A3EF43)
  GTP + succinate + CoA = succinyl-CoA + GDP + phosphate [RHEA:22120]

Sub-pathway: fumarate from succinate (eukaryal route)
Step 1 of 1: succinate dehydrogenase (EC 1.3.5.1). Genes: APICC_00297 (A0A2A3EAV9), APICC_02294 (A0A2A3EJQ4)
  a quinone + succinate = fumarate + a quinol [RHEA:40523]

Not placed at a step:
Other members. Genes: APICC_01502 (A0A2A3EAD7), APICC_03101 (A0A2A3ECU1)

Pathway: tricarboxylic acid cycle (carbohydrate metabolism) in Apis cerana cerana.
